Organism: Zea mays Ki11
Source: MaizeGDB_E2P2_Ki11 E2P2 pathway table (computationally predicted pathway/genome database)

Reaction steps:
1. L-aspartate + 2-oxoglutarate <=> oxaloacetate + L-glutamate (EC 2.6.1.1)
   enzyme: aspartate transaminase, encoded by Zm00030ab043850, Zm00030ab141650, Zm00030ab146250, Zm00030ab152320, Zm00030ab240430, Zm00030ab259680, Zm00030ab350920

Genes (7): Zm00030ab043850, Zm00030ab141650, Zm00030ab146250, Zm00030ab152320, Zm00030ab240430, Zm00030ab259680, Zm00030ab350920

The pathway described above is: L-aspartate degradation I

Identifier: ASPARTATE-DEG1-PWY
Pathway class: L-aspartate Degradation
Evidence in the reference record: computational

Summary (from the reference record of this pathway):
In prokaryotes and eukaryotes the four-carbon amino acid aspartate is converted to the corresponding keto acid oxaloacetate by transamination using α-ketoglutarate as acceptor of the amino group. This reversible reaction also biosynthesizes aspartate (see pathway L-aspartate biosynthesis). Oxaloacetate is a tricarboxylic acid (TCA) cycle intermediate, as shown in the pathway link. Oxaloacetate can also be converted by phosphoenolpyruvate carboxykinase to phosphoenolpyruvate for use in gluconeogenesis (see pathway gluconeogenesis I). Aspartate is therefore a link between amino acid and carbohydrate metabolism. In addition, aspartate is a precursor for the biosynthesis of many other compounds including lysine, threonine, methionine and NAD+ (see aspartate superpathway and L-aspartate biosynthesis).

There are also several other routes for aspartate degradation. In mammals and most land vertebrates, aspartate can be degraded by entering the urea cycle at the point of citrulline, and is ultimately converted to fumarate (see pathway urea cycle). In another eukaryotic route, aspartate is degraded to malate as part of the reversible malate-aspartate shuttle found in liver, heart and kidney. This is one of several shuttle mechanisms used to transfer electrons from cytosolic NADH produced by glycolysis into the mitochondrion, because NADH itself cannot cross the inner mitochondrial membrane (see pathway L-aspartate degradation II). In prokaryotes, aspartate can be degraded to fumarate by aspartate ammonia-lyase (see pathway L-glutamate degradation II). [Voet04] [Gottschalk86] [Salway04a]
